A KEGG organism pathway
Organism: Aquirhabdus parva (Prokaryotes > Bacteria > other Gammaproteobacteria > Aquirhabdus)
Projected from a reference pathway through KEGG orthologs, so not all of it need apply to this organism.

[Reactions]
  1-Hydroxymethylnaphthalene => 1-Naphthaldehyde. 1-Hydroxymethylnaphthalene + NAD+ <=> 1-Naphthaldehyde + NADH + H+ (R06917, EC 1.1.1.1). Catalysed by S-(hydroxymethyl)glutathione dehydrogenase / alcohol dehydrogenase: HYN46_01555.
  (2-Naphthyl)methanol => 2-Naphthaldehyde. (2-Naphthyl)methanol + NAD+ <=> 2-Naphthaldehyde + NADH + H+ (R06927, EC 1.1.1.1). Catalysed by S-(hydroxymethyl)glutathione dehydrogenase / alcohol dehydrogenase: HYN46_01555.

The pathway described above: Naphthalene degradation - Aquirhabdus parva
KEGG pathway mbah00626
Class: Metabolism > Xenobiotics biodegradation and metabolism
